Organism: Allobosea thiooxidans. Proteins placed by automatic annotation (unreviewed entries).

Sub-pathway: D-alanine from L-alanine
Step 1 of 1: alanine racemase (EC 5.1.1.1). Genes: alr (ARD30_10360, A0A0Q3T0M5)
  L-alanine = D-alanine [RHEA:20249]

Pathway: D-alanine biosynthesis (amino-acid biosynthesis) in Allobosea thiooxidans.
